# Amino sugar and nucleotide sugar metabolism - Nocardia brasiliensis
KEGG pathway nbr00520
Organism: Nocardia brasiliensis (Prokaryotes > Bacteria > Actinomycetota > Nocardia)
Projected from a reference pathway through KEGG orthologs, so not all of it need apply to this organism.
Class: Metabolism > Glycan biosynthesis and metabolism

## UDP-MurNAc biosynthesis, Fru-6P => UDP-MurNAc (module M00995, complete in this genome)
1. D-Fructose 6-phosphate => D-Glucosamine 6-phosphate. L-Glutamine + D-Fructose 6-phosphate <=> L-Glutamate + D-Glucosamine 6-phosphate (R00768, EC 2.6.1.16). Catalysed by glutamine---fructose-6-phosphate transaminase (isomerizing): O3I_004965, O3I_018765.
2. D-Glucosamine 6-phosphate <=> alpha-D-Glucosamine 1-phosphate. alpha-D-Glucosamine 1-phosphate <=> D-Glucosamine 6-phosphate (R02060, EC 5.4.2.10). Catalysed by phosphoglucosamine mutase: O3I_004925.
3. alpha-D-Glucosamine 1-phosphate => N-Acetyl-alpha-D-glucosamine 1-phosphate. Acetyl-CoA + alpha-D-Glucosamine 1-phosphate <=> CoA + N-Acetyl-alpha-D-glucosamine 1-phosphate (R05332, EC 2.3.1.157). Catalysed by bifunctional UDP-N-acetylglucosamine pyrophosphorylase / glucosamine-1-phosphate N-acetyltransferase: glmU (O3I_036965).
4. N-Acetyl-alpha-D-glucosamine 1-phosphate => UDP-N-acetyl-alpha-D-glucosamine. UTP + N-Acetyl-alpha-D-glucosamine 1-phosphate <=> Diphosphate + UDP-N-acetyl-alpha-D-glucosamine (R00416, EC 2.7.7.23). Catalysed by bifunctional UDP-N-acetylglucosamine pyrophosphorylase / glucosamine-1-phosphate N-acetyltransferase: glmU.
5. UDP-N-acetyl-alpha-D-glucosamine => UDP-N-acetyl-3-(1-carboxyvinyl)-D-glucosamine. Phosphoenolpyruvate + UDP-N-acetyl-alpha-D-glucosamine <=> UDP-N-acetyl-3-(1-carboxyvinyl)-D-glucosamine + Orthophosphate (R00660, EC 2.5.1.7). Catalysed by UDP-N-acetylglucosamine 1-carboxyvinyltransferase: O3I_006290.
6. UDP-N-acetyl-3-(1-carboxyvinyl)-D-glucosamine => UDP-N-acetylmuramate. UDP-N-acetylmuramate + NAD+ <=> UDP-N-acetyl-3-(1-carboxyvinyl)-D-glucosamine + NADH + H+ (R03191, EC 1.3.1.98). Catalysed by UDP-N-acetylmuramate dehydrogenase: murB (O3I_038990). Alternatively: UDP-N-acetylmuramate + NADP+ <=> UDP-N-acetyl-3-(1-carboxyvinyl)-D-glucosamine + NADPH + H+ (R03192, EC 1.3.1.98). Catalysed by UDP-N-acetylmuramate dehydrogenase: murB.

## UDP-Glc biosynthesis, Glc => UDP-Glc (module M00549, complete in this genome)
1. alpha-D-Glucose => alpha-D-Glucose 6-phosphate. ATP + alpha-D-Glucose <=> ADP + alpha-D-Glucose 6-phosphate (R01786, EC 2.7.1.2). Catalysed by glucokinase: O3I_023925; glucokinase: O3I_011425, O3I_038955, O3I_039370. Alternatively: Polyphosphate + alpha-D-Glucose <=> Polyphosphate + alpha-D-Glucose 6-phosphate (R02189, EC 2.7.1.63). Catalysed by polyphosphate glucokinase: O3I_029480.
2. alpha-D-Glucose 6-phosphate <=> D-Glucose 1-phosphate. D-Glucose 1-phosphate <=> alpha-D-Glucose 6-phosphate (R00959, EC 5.4.2.2). Catalysed by phosphoglucomutase: O3I_033825.
3. D-Glucose 1-phosphate <=> UDP-glucose. UTP + D-Glucose 1-phosphate <=> Diphosphate + UDP-glucose (R00289, EC 2.7.7.9). Catalysed by UTP--glucose-1-phosphate uridylyltransferase: O3I_011795, O3I_037460.

## GDP-Man biosynthesis, Fru-6P => GDP-Man (module M01000, complete in this genome)
1. D-Fructose 6-phosphate <=> D-Mannose 6-phosphate. D-Mannose 6-phosphate <=> D-Fructose 6-phosphate (R00772, EC 5.3.1.8). Catalysed by mannose-6-phosphate isomerase: O3I_035190.
2. D-Mannose 6-phosphate <=> D-Mannose 1-phosphate (R01818, EC 5.4.2.8). Catalysed by phosphomannomutase: O3I_005460, manB (O3I_035180).
3. D-Mannose 1-phosphate <=> GDP-mannose. GTP + D-Mannose 1-phosphate <=> Diphosphate + GDP-mannose (R00885, EC 2.7.7.13). Catalysed by mannose-1-phosphate guanylyltransferase: O3I_035260.

## UDP-Galf biosynthesis, UDP-Glc => UDP-Galf (module M01004, complete in this genome)
1. UDP-glucose <=> UDP-alpha-D-galactose (R00291, EC 5.1.3.2). Catalysed by UDP-glucose 4-epimerase: O3I_014110, O3I_029670, O3I_038870, O3I_041325.
2. UDP-alpha-D-galactose <=> UDP-alpha-D-galactofuranose (R00505, EC 5.4.99.9). Catalysed by UDP-galactopyranose mutase: O3I_000685.

## Further reactions
1,6-Anhydro-N-acetyl-beta-muramate => N-Acetylmuramic acid 6-phosphate. ATP + 1,6-Anhydro-N-acetyl-beta-muramate + H2O <=> ADP + N-Acetylmuramic acid 6-phosphate (R12755, EC 2.7.1.170). Catalysed by anhydro-N-acetylmuramic acid kinase: anmK (O3I_032750).
UDP-glucose => UDP-glucuronate. UDP-glucose + H2O + 2 NAD+ <=> UDP-glucuronate + 2 NADH + 2 H+ (R00286, EC 1.1.1.22). Catalysed by UDPglucose 6-dehydrogenase: O3I_015705, O3I_040395.
alpha-D-Galactose => alpha-D-Galactose 1-phosphate. ATP + alpha-D-Galactose <=> ADP + alpha-D-Galactose 1-phosphate (R01092, EC 2.7.1.6). Catalysed by galactokinase: O3I_034290.
Chitin => N-Acetyl-D-glucosamine. Chitin + H2O <=> N-Acetyl-D-glucosamine + Chitin (R01206, EC 3.2.1.14). Catalysed by chitinase: O3I_029865.
N-Acetyl-D-glucosamine 6-phosphate => D-Glucosamine 6-phosphate. N-Acetyl-D-glucosamine 6-phosphate + H2O <=> D-Glucosamine 6-phosphate + Acetate (R02059, EC 3.5.1.25). Catalysed by N-acetylglucosamine-6-phosphate deacetylase: O3I_039375.
Chitin => Chitobiose. Chitin + H2O <=> Chitobiose + Chitin (R02334, EC 3.2.1.14). Catalysed by chitinase: O3I_029865.
Chitobiose => N-Acetyl-D-glucosamine. Chitobiose + H2O <=> 2 N-Acetyl-D-glucosamine (R00022, EC 3.2.1.52). Catalysed by beta-N-acetylhexosaminidase: O3I_040685; hexosaminidase: O3I_007325, O3I_025495, O3I_037630.
N-Acetylmuramic acid 6-phosphate <=> N-Acetyl-D-glucosamine 6-phosphate. (R)-Lactate + N-Acetyl-D-glucosamine 6-phosphate <=> N-Acetylmuramic acid 6-phosphate + H2O (R08555, EC 4.2.1.126). Catalysed by N-acetylmuramic acid 6-phosphate etherase: murQ (O3I_032760).
alpha-D-Glucose 6-phosphate <=> beta-D-Fructose 6-phosphate (R02740, EC 5.3.1.9). Catalysed by glucose-6-phosphate isomerase: pgi (O3I_037720).
alpha-D-Glucose 6-phosphate <=> D-Fructose 6-phosphate (R13199, EC 5.3.1.9). Catalysed by glucose-6-phosphate isomerase: pgi.
D-Glucose 1-phosphate <=> ADP-glucose. ATP + D-Glucose 1-phosphate <=> Diphosphate + ADP-glucose (R00948, EC 2.7.7.27). Catalysed by glucose-1-phosphate adenylyltransferase: glgC (O3I_035750).
D-Glucose 1-phosphate <=> CDP-glucose. CTP + D-Glucose 1-phosphate <=> Diphosphate + CDP-glucose (R00956, EC 2.7.7.33). Catalysed by glucose-1-phosphate cytidylyltransferase: O3I_014945, O3I_017775.
D-Glucose 1-phosphate => dTDP-glucose. dTTP + D-Glucose 1-phosphate <=> Diphosphate + dTDP-glucose (R02328, EC 2.7.7.24). Catalysed by glucose-1-phosphate thymidylyltransferase: O3I_000855, O3I_007485, O3I_024390.
UDP-L-arabinose <=> UDP-L-arabinofuranose (R09009, EC 5.4.99.9). Catalysed by UDP-galactopyranose mutase: O3I_000685.

## Modules complete in this genome
UDP-Glc biosynthesis, Glc => UDP-Glc (M00549)
UDP-GlcNAc biosynthesis, prokaryotes, Fru-6P => UDP-GlcNAc (M00909)
UDP-MurNAc biosynthesis, Fru-6P => UDP-MurNAc (M00995)
UDP-Galf biosynthesis, UDP-Glc => UDP-Galf (M01004)
GDP-Man biosynthesis, Fru-6P => GDP-Man (M01000)
